# Cobalamin transport and metabolism - Paenibacillus polygoni
KEGG pathway ppog04980
Organism: Paenibacillus polygoni (Prokaryotes > Bacteria > Bacilli > Paenibacillus)
Genes are placed on KEGG's reference pathway by orthology. The organism may not use every step.
Class: Organismal Systems > Digestive system

Interactions and regulation (reference wiring, genes placed by orthology)
* Key: -> activation, -| inhibition, => induced expression, =| repressed expression, --- binding, -+- dissociation, ..> indirect effect, -/- lost interaction, ... state change.
* QPK24_07215 [MMAB] -> Cob(II)alamin (binding/association)

Genes
* QPK24_07215: cob(I)yrinic acid a,c-diamide adenosyltransferase [K00798; EC 2.5.1.17]
* metH (QPK24_15590): methionine synthase [K00548; EC 2.1.1.13]
